L-valine biosynthesis in Natronincola peptidivorans

Class: Amino-acid biosynthesis. Proteins placed by automatic annotation (unreviewed entries).

Sub-pathway: L-valine from pyruvate
Step 1 of 4: acetolactate synthase (EC 2.2.1.6). Genes: SAMN05660297_00865 (A0A1I0A3K2), SAMN05660297_00868 (A0A1I0A3N4), SAMN05660297_00866 (A0A1I0A3Q1), SAMN05660297_00869 (A0A1I0A3Y5), SAMN05660297_02553 (A0A1I0ETW7), SAMN05660297_02546 (A0A1I0EW35)
  2 pyruvate + H(+) = (2S)-2-acetolactate + CO2 [RHEA:25249]
Step 2 of 4: ketol-acid reductoisomerase (NADP(+)) (EC 1.1.1.86); ketol-acid reductoisomerase [NAD(P)(+)] (EC 1.1.1.383). Genes: ilvC (SAMN05660297_02547, A0A1I0EUT6)
  (2R)-2,3-dihydroxy-3-methylbutanoate + NADP(+) = (2S)-2-acetolactate + NADPH + H(+) [RHEA:22068]
  (2R,3R)-2,3-dihydroxy-3-methylpentanoate + NADP(+) = (S)-2-ethyl-2-hydroxy-3-oxobutanoate + NADPH + H(+) [RHEA:13493]
Step 3 of 4: dihydroxy-acid dehydratase (EC 4.2.1.9). Genes: ilvD (SAMN05660297_00739, A0A1H9ZVC7)
  (2R)-2,3-dihydroxy-3-methylbutanoate = 3-methyl-2-oxobutanoate + H2O [RHEA:24809]
  (2R,3R)-2,3-dihydroxy-3-methylpentanoate = (S)-3-methyl-2-oxopentanoate + H2O [RHEA:27694]
Step 4 of 4: branched-chain-amino-acid transaminase (EC 2.6.1.42). Genes: SAMN05660297_01043 (A0A1I0AT69)
  L-leucine + 2-oxoglutarate = 4-methyl-2-oxopentanoate + L-glutamate [RHEA:18321]
  L-valine + 2-oxoglutarate = 3-methyl-2-oxobutanoate + L-glutamate [RHEA:24813]
  L-isoleucine + 2-oxoglutarate = (S)-3-methyl-2-oxopentanoate + L-glutamate [RHEA:24801]
